AGORA2 Clostridium sticklandii DSM 519: Ubiquinone and other terpenoid-quinone biosynthesis
Organism: Clostridium sticklandii DSM 519
13 reactions.

1. Chorismate pyruvate lyase, EC 4.1.3.40
   chorismate -> 4-hydroxybenzoate + Pyruvate  (cytosol)

2. Hydroxybenzoate octaprenyltransferase, EC 2.5.1.39
   4-hydroxybenzoate + all-trans-Octaprenyl diphosphate -> 3-Octaprenyl-4-hydroxybenzoate + Diphosphate  (cytosol)

3. Octaprenyl-hydroxybenzoate decarboxylase, EC 4.1.1.-
   3-Octaprenyl-4-hydroxybenzoate + H+ -> 2-Octaprenylphenol + CO2  (cytosol)

4. 2-Octaprenylphenol hydroxylase (anaerobic)
   2-Octaprenylphenol + 2 ATP + 3 H2O + NAD+ -> 2-Octaprenyl-6-hydroxyphenol + 2 ADP + 3 H+ + NADH + 2 phosphate  (cytosol)

5. 2-octaprenyl-6-hydroxyphenol methylase, EC 2.1.1.222, 2.1.1.64
   2-Octaprenyl-6-hydroxyphenol + S-Adenosyl-L-methionine -> 2-Octaprenyl-6-methoxyphenol + S-Adenosyl-L-homocysteine + H+  (cytosol)

6. 2-octaprenyl-6-methoxyphenol hydroxylase (anaerobic), EC 1.14.13.-
   2-Octaprenyl-6-methoxyphenol + 2 ATP + 3 H2O + NAD+ -> 2-Octaprenyl-6-methoxy-1,4-benzoquinol + 2 ADP + 3 H+ + NADH + 2 phosphate  (cytosol)

7. 2-Octaprenyl-6-methoxy-benzoquinol methylase, EC 2.1.1.201
   2-Octaprenyl-6-methoxy-1,4-benzoquinol + S-Adenosyl-L-methionine -> 2-Octaprenyl-3-methyl-6-methoxy- 1,4-benzoquinol + S-Adenosyl-L-homocysteine + H+  (cytosol)

8. 2-Octaprenyl-3-methyl-6-methoxy-1,4-benzoquinol hydroxylase (anaerobic), EC 1.14.13.-
   2-Octaprenyl-3-methyl-6-methoxy- 1,4-benzoquinol + 2 ATP + 3 H2O + NAD+ -> 2-Octaprenyl-3-methyl-5-hydroxy-6-methoxy-1,4-benzoquinol + 2 ADP + 3 H+ + NADH + 2 phosphate  (cytosol)

9. 3-Dimethylubiquinonol 3-methyltransferase, EC 2.1.1.64
   2-Octaprenyl-3-methyl-5-hydroxy-6-methoxy-1,4-benzoquinol + S-Adenosyl-L-methionine -> S-Adenosyl-L-homocysteine + H+ + Ubiquinol-8  (cytosol)

10. S-adenosylmethione:2-demthylmenaquinone methyltransferase (menaquinone 7), reversed, EC 2.1.1.163
   S-Adenosyl-L-homocysteine + H+ + Menaquinone 7 -> 2-Demethylmenaquinone 7 + S-Adenosyl-L-methionine  (cytosol)

11. 1,4-dihydroxy-2-naphthoate polyprenyltransferase, EC 2.5.1.74
   2-Demethylmenaquinone 7 + CO2 + NADH + Diphosphate -> 1,4-Dihydroxy-2-naphthoate + all-trans-Heptaprenyl diphosphate + NAD+  (cytosol)

12. 1,4-dihydroxy-2-naphthoate octaprenyltransferase, EC 2.5.1.74
   1,4-Dihydroxy-2-naphthoate + H+ + all-trans-Octaprenyl diphosphate -> 2-Demethylmenaquinol 8 + CO2 + Diphosphate  (cytosol)

13. S-adenosylmethione:2-demthylmenaquinone methyltransferase (menaquinone 8)
   2-Demethylmenaquinone 8 + S-Adenosyl-L-methionine <-> S-Adenosyl-L-homocysteine + H+ + Menaquinone 8  (cytosol)